Thiamine diphosphate biosynthesis in Actinoplanes utahensis

Class: Cofactor biosynthesis. Proteins placed by automatic annotation (unreviewed entries).

Sub-pathway: 4-amino-2-methyl-5-diphosphomethylpyrimidine from 5-amino-1-(5-phospho-D-ribosyl)imidazole
Step 2 of 3: hydroxymethylpyrimidine kinase (EC 2.7.1.49); phosphooxymethylpyrimidine kinase (EC 2.7.4.7). Genes: MB27_32315 (A0A0A6UF97)
  4-amino-5-hydroxymethyl-2-methylpyrimidine + ATP = 4-amino-2-methyl-5-(phosphooxymethyl)pyrimidine + ADP + H(+) [RHEA:23096]
  4-amino-2-methyl-5-(phosphooxymethyl)pyrimidine + ATP = 4-amino-2-methyl-5-(diphosphooxymethyl)pyrimidine + ADP [RHEA:19893]

Sub-pathway: thiamine phosphate from 4-amino-2-methyl-5-diphosphomethylpyrimidine and 4-methyl-5-(2-phosphoethyl)-thiazole
Step 1 of 1: thiamine phosphate synthase (EC 2.5.1.3). Genes: thiE (MB27_32340, A0A0A6X127)
  2-[(2R,5Z)-2-carboxy-4-methylthiazol-5(2H)-ylidene]ethyl phosphate + 4-amino-2-methyl-5-(diphosphooxymethyl)pyrimidine + 2 H(+) = thiamine phosphate + CO2 + diphosphate [RHEA:47844]
  4-methyl-5-(2-phosphooxyethyl)-thiazole + 4-amino-2-methyl-5-(diphosphooxymethyl)pyrimidine + H(+) = thiamine phosphate + diphosphate [RHEA:22328]
  2-(2-carboxy-4-methylthiazol-5-yl)ethyl phosphate + 4-amino-2-methyl-5-(diphosphooxymethyl)pyrimidine + 2 H(+) = thiamine phosphate + CO2 + diphosphate [RHEA:47848]

Sub-pathway: thiamine diphosphate from thiamine phosphate
Step 1 of 1: thiamine-phosphate kinase (EC 2.7.4.16). Genes: thiL (MB27_22930, A0A0A6X5S0)
  thiamine phosphate + ATP = thiamine diphosphate + ADP [RHEA:15913]

Not placed at a step:
Member: glycine oxidase (EC 1.4.3.19). Genes: MB27_32335 (A0A0A6UE32)
  glycine + O2 + H2O = glyoxylate + H2O2 + NH4(+) [RHEA:11532]
Member: phosphomethylpyrimidine synthase (EC 4.1.99.17). Genes: thiC (MB27_32310, A0A0A6X122)
  5-amino-1-(5-phospho-beta-D-ribosyl)imidazole + S-adenosyl-L-methionine = 4-amino-2-methyl-5-(phosphooxymethyl)pyrimidine + CO + 5'-deoxyadenosine + formate + L-methionine + 3 H(+) [RHEA:24840]
Member: thiazole synthase (EC 2.8.1.10). Genes: thiG (MB27_32325, A0A0A6UHF3)
  [ThiS sulfur-carrier protein]-C-terminal-Gly-aminoethanethioate + 2-iminoacetate + 1-deoxy-D-xylulose 5-phosphate = [ThiS sulfur-carrier protein]-C-terminal Gly-Gly + 2-[(2R,5Z)-2-carboxy-4-methylthiazol-5(2H)-ylidene]ethyl phosphate + 2 H2O + H(+) [RHEA:26297]
